MapMan bin: Cell cycle organisation > mitosis and meiosis > meiotic recombination > DNA strand exchange > RPA presynaptic filament assembly factor complex > component RPA1
Species: Physcomitrium patens
Database: MapMan bin assignment (PLAZA 5.0)
Identifier: 13.3.5.4.4.1
Parent bin: Cell cycle organisation > mitosis and meiosis > meiotic recombination > DNA strand exchange > RPA presynaptic filament assembly factor complex

Genes assigned to this bin (3):
- LOC112276003 (replication protein A 70 kDa DNA-binding subunit A)
- LOC112273581 (replication protein A 70 kDa DNA-binding subunit A)
- LOC112289227 (replication protein A 70 kDa DNA-binding subunit D)
